Pathway: mTOR signaling pathway - Poecilia mexicana (shortfin molly)
KEGG pathway pmei04150
Organism: Poecilia mexicana (shortfin molly) (Eukaryotes > Animals > Fishes > other Teleostei)
Projected from a reference pathway through KEGG orthologs, so not all of it need apply to this organism.
Class: Environmental Information Processing > Signal transduction

The mammalian (mechanistic) target of rapamycin (mTOR) is a highly conserved serine/threonine protein kinase, which exists in two complexes termed mTOR complex 1 (mTORC1) and 2 (mTORC2). mTORC1 contains mTOR, Raptor, PRAS40, Deptor, mLST8, Tel2 and Tti1. mTORC1 is activated by the presence of growth factors, amino acids, energy status, stress and oxygen levels to regulate several biological processes, including lipid metabolism, autophagy, protein synthesis and ribosome biogenesis. On the other hand, mTORC2, which consists of mTOR, mSin1, Rictor, Protor, Deptor, mLST8, Tel2 and Tti1, responds to growth factors and controls cytoskeletal organization, metabolism and survival.

[Interactions and regulation (reference wiring, genes placed by orthology)]
* L-Leucine inhibits sesn2.
* sesn2 inhibits mios group (mios, seh1l, wdr24, wdr59, sec13, 106910126 [WDR59]).
* mios group inhibits depdc5/nprl2/nprl3.
* depdc5/nprl2/nprl3 inhibits rraga.
* rraga binds rragca/106908914 [RRAGC_D].
* AMP activates prkaa1/prkaa2.
* prkaa1/prkaa2 activates the complex of tsc1b/tsc1a/tsc2 + tbc1d7 by phosphorylation.
* prkaa1/prkaa2 inhibits mtor by phosphorylation.
* The complex of tsc1b/tsc1a/tsc2 + tbc1d7 inhibits rheb/rhebl1.
* rheb/rhebl1 activates mtor.
* mtor binds mlst8, telo2, rptor and tti1.
* mtor activates clip1b/clip1a, grb10b, lpin1a group (lpin1a, lpin1b, lpin2, 106914400 [LPIN], 106916092 [LPIN]) and rps6kb1a/rps6kb1b/106909743 [RPS6KB] by phosphorylation.
* mtor inhibits ulk1b group (ulk1b, ulk1a, ulk2, 106910166 [ULK2]) and 106922651 [EIF4EBP1]/106930400 [EIF4EBP1] by phosphorylation.
* telo2 binds tti1.
* 106922651 [EIF4EBP1]/106930400 [EIF4EBP1] inhibits eif4eb group (eif4eb, eif4e1c, eif4e2, eif4ea).
* rps6kb1a/rps6kb1b/106909743 [RPS6KB] activates eif4ba and rps6 by phosphorylation.
* The complex of stk11/106933334 [STK11] + strada/stradb + cab39l1 activates prkaa1/prkaa2 by phosphorylation.
* slc38a9 activates lamtor1 group (lamtor1, lamtor2, lamtor3, lamtor4, lamtor5).
* lamtor1 group activates the complex of rraga + rragca/106908914 [RRAGC_D].
* The complex of rraga + rragca/106908914 [RRAGC_D] activates mtor.
* atp6v1ab group (atp6v1ab, atp6v1b2b, atp6v1d, atp6v1e1b, atp6v1e1a, atp6v1f, atp6v1g1, atp6v1h, 106921950 [ATPeV1A]) activates lamtor1 group.
* fnip1 binds flcn.
* The complex of flcn + fnip1 activates the complex of rraga + rragca/106908914 [RRAGC_D].
* skp2 inhibits rraga by ubiquitination.
* rnf152 inhibits rraga by ubiquitination.
* wnt1 group (wnt1, wnt2, wnt2b, wnt3, wnt3a, wnt4b, wnt4, wnt5b, wnt6b, wnt7ba, wnt7bb, wnt7aa, wnt8b, wnt9a, wnt9b, wnt10a, wnt10b, wnt11, wnt16, 106904449 [WNT2], 106907423 [WNT5], 106923834 [WNT7], 106931091 [WNT8], 106931092 [WNT8], 106903658 [WNT11]) activates the complex of fzd1 group (fzd1, fzd3a, fzd4, fzd8a, fzd5, fzd6, fzd10, fzd9b, 106907897 [FZD1_7], 106930914 [FZD1_7], 106910987 [FZD3], 106903565 [FZD5_8]) + lrp5/lrp6.
* The complex of fzd1 group + lrp5/lrp6 activates dvl2 group (dvl2, dvl3b, dvl1, 106934101 [DVL]).
* dvl2 group inhibits gsk3ba.
* gsk3ba activates the complex of tsc1b/tsc1a/tsc2 + tbc1d7 by phosphorylation.
* tnfa activates tnfrsf1a/106921698 [TNFRSF1A].
* tnfrsf1a/106921698 [TNFRSF1A] activates ikbkb.
* ikbkb inhibits the complex of tsc1b/tsc1a/tsc2 + tbc1d7 by phosphorylation.
* fzd1 group binds lrp5/lrp6.
* 106904401 [DDIT4] activates the complex of tsc1b/tsc1a/tsc2 + tbc1d7.
* deptor/106905589 [DEPTOR] inhibits mtor.
* ptenb/ptena inhibits Phosphatidylinositol-3,4,5-trisphosphate by phosphorylation.
* Phosphatidylinositol-3,4,5-trisphosphate activates pdpk1b/106907644 [PDPK1].
* pdpk1b/106907644 [PDPK1] activates akt1 group (akt1, akt3a, akt2, akt3b) by phosphorylation.
* akt1 group activates 106915153 [IKBKA]/106915993 [IKBKA].
* akt1 group inhibits akt1s1 and the complex of tsc1b/tsc1a/tsc2 + tbc1d7 by phosphorylation.
* akt1s1 inhibits rptor and mtor.
* 106915153 [IKBKA]/106915993 [IKBKA] activates mtor by phosphorylation.
* mtor binds rictor.
* mtor activates rhoab group (rhoab, 106905410 [RHOA], 106918068 [RHOA], 106925151 [RHOA], 106926573 [RHOA], 106931696 [RHOA], 106931768 [RHOA]), prkcab group (prkcab, prkcaa, prkcbb, prkcg, 106911025 [PRKCB]) and sgk1/sgk2b/106911072 [SGK1] by phosphorylation.
* rictor binds mapkap1 and prr5a/106922428 [PRR5].
* igf3 group (igf3, igf1, ins, insb) activates igf1ra group (igf1ra, insra, insrb, 106920161 [IGF1R]).
* igf1ra group activates grb2b and 106904791 [IRS1]/106934130 [IRS1].
* grb2b activates sos2/106912797 [SOS].
* sos2/106912797 [SOS] activates hras/kras/106931194 [KRAS].
* hras/kras/106931194 [KRAS] activates raf1a/106907580 [BRAF].
* raf1a/106907580 [BRAF] activates map2k1/map2k2a by phosphorylation.
* map2k1/map2k2a activates mapk3/mapk1 by phosphorylation.
* mapk3/mapk1 activates rps6kal group (rps6kal, rps6ka3b, rps6ka2, rps6ka1) by phosphorylation.
* mapk3/mapk1 inhibits the complex of tsc1b/tsc1a/tsc2 + tbc1d7 by phosphorylation.
* rps6kal group inhibits the complex of tsc1b/tsc1a/tsc2 + tbc1d7 by phosphorylation.
* 106904791 [IRS1]/106934130 [IRS1] activates pik3cd group (pik3cd, pik3ca, pik3cb, pik3r2, pik3r3b, pik3r1, 106906548 [PIK3CA_B_D], 106920607 [PIK3CA_B_D], 106907915 [PIK3R1_2_3], 106919021 [PIK3R1_2_3], 106928883 [PIK3R1_2_3]) by phosphorylation.
* pik3cd group activates Phosphatidylinositol-3,4,5-trisphosphate.
* pik3cd group activates mtor by phosphorylation.
* grb10b inhibits igf1ra group.
* rps6kb1a/rps6kb1b/106909743 [RPS6KB] inhibits 106904791 [IRS1]/106934130 [IRS1] by phosphorylation.

[Genes]
* 106904449: wingless-type MMTV integration site family, member 2 [K00182]
* wnt2 (106908779): wingless-type MMTV integration site family, member 2 [K00182]
* wnt2b (106925181): protein Wnt-2b [K00182]
* wnt3 (106913221): wingless-type MMTV integration site family, member 3 [K00312]
* wnt3a (106914262): protein Wnt-3a [K00312]
* wnt4b (106905229): wingless-type MMTV integration site family, member 4 [K00408]
* wnt4 (106933041): protein Wnt-4 [K00408]
* 106907423: wingless-type MMTV integration site family, member 5 [K00444]
* wnt5b (106921110): wingless-type MMTV integration site family, member 5 [K00444]
* wnt6b (106917208): protein Wnt-6 isoform X1 [K00445]
* wnt7ba (106916620): protein Wnt-7b isoform X1 [K00572]
* wnt7bb (106917182): wingless-type MMTV integration site family, member 7 [K00572]
* wnt7aa (106920624): wingless-type MMTV integration site family, member 7 [K00572]
* 106923834: wingless-type MMTV integration site family, member 7 [K00572]
* wnt8b (106904400): protein Wnt-8b [K00714]
* 106931091: wingless-type MMTV integration site family, member 8 [K00714]
* 106931092: wingless-type MMTV integration site family, member 8 [K00714]
* 106906548: phosphatidylinositol 4,5-bisphosphate 3-kinase catalytic subunit alpha isoform-like [K00922; EC 2.7.1.153]
* pik3cd (106917126): phosphatidylinositol 4,5-bisphosphate 3-kinase catalytic subunit delta isoform isoform X1 [K00922; EC 2.7.1.153]
* 106920607: phosphatidylinositol 4,5-bisphosphate 3-kinase catalytic subunit alpha isoform [K00922; EC 2.7.1.153]
* pik3ca (106928990): phosphatidylinositol 4,5-bisphosphate 3-kinase catalytic subunit alpha isoform-like [K00922; EC 2.7.1.153]
* pik3cb (106930552): phosphatidylinositol 4,5-bisphosphate 3-kinase catalytic subunit beta isoform [K00922; EC 2.7.1.153]
* wnt9a (106914261): protein Wnt-9a [K01064]
* wnt9b (106925140): wingless-type MMTV integration site family, member 9 [K01064]
* ptenb (106908005): phosphatidylinositol 3,4,5-trisphosphate 3-phosphatase and dual-specificity protein phosphatase PTEN-like isoform X1 [K01110; EC 3.1.3.16, 3.1.3.48, 3.1.3.67]
* ptena (106929121): phosphatidylinositol 3,4,5-trisphosphate 3-phosphatase and dual-specificity protein phosphatase PTEN isoform X1 [K01110; EC 3.1.3.16, 3.1.3.48, 3.1.3.67]
* wnt10a (106917209): protein Wnt-10a [K01357]
* wnt10b (106921535): protein Wnt-10b isoform X1 [K01357]
* 106903658: wingless-type MMTV integration site family, member 11 [K01384]
* wnt11 (106929711): wingless-type MMTV integration site family, member 11 [K01384]
* wnt16 (106910439): protein Wnt-16 [K01558]
* atp6v1h (106923681): V-type H+-transporting ATPase subunit H [K02144]
* atp6v1ab (106909200): V-type proton ATPase catalytic subunit A [K02145; EC 7.1.2.2]
* 106921950: V-type proton ATPase catalytic subunit A-like [K02145; EC 7.1.2.2]
* atp6v1b2b (106931869): V-type proton ATPase subunit B, brain isoform [K02147]
* atp6v1d (106926838): V-type H+-transporting ATPase subunit D [K02149]
* atp6v1e1b (106914460): V-type H+-transporting ATPase subunit E [K02150]
* atp6v1e1a (106926151): V-type H+-transporting ATPase subunit E [K02150]
* atp6v1f (106926909): V-type H+-transporting ATPase subunit F [K02151]
* atp6v1g1 (106905977): V-type H+-transporting ATPase subunit G [K02152]
* 106910987: frizzled 3 [K02329]
* fzd3a (106926779): frizzled 3 [K02329]
* dvl2 (106906751): segment polarity protein dishevelled homolog DVL-2 [K02353]
* dvl3b (106914320): segment polarity protein dishevelled homolog DVL-3 [K02353]
* dvl1 (106931671): segment polarity protein dishevelled homolog DVL-1 isoform X1 [K02353]
* 106934101: segment polarity protein dishevelled [K02353]
* fzd4 (106918008): frizzled-4 [K02354]
* 106903565: frizzled 5/8 [K02375]
* fzd8a (106909605): frizzled 5/8 [K02375]
* fzd5 (106925601): frizzled-5 [K02375]
* fzd6 (106914352): frizzled-6 [K02376]
* 106907897: frizzled 1/7 [K02432]
* fzd1 (106917363): frizzled 1/7 [K02432]
* 106930914: frizzled 1/7 [K02432]
* 106907915: phosphoinositide-3-kinase regulatory subunit alpha/beta/delta [K02649]
* pik3r2 (106908122): phosphoinositide-3-kinase regulatory subunit alpha/beta/delta [K02649]
* pik3r3b (106910271): phosphoinositide-3-kinase regulatory subunit alpha/beta/delta [K02649]
* pik3r1 (106917051): phosphoinositide-3-kinase regulatory subunit alpha/beta/delta [K02649]
* 106919021: phosphoinositide-3-kinase regulatory subunit alpha/beta/delta [K02649]
* 106928883: phosphoinositide-3-kinase regulatory subunit alpha/beta/delta [K02649]
* prkcab (106909699): protein kinase C alpha type-like isoform X1 [K02677; EC 2.7.11.13]
* prkcaa (106924234): protein kinase C alpha type isoform X1 [K02677; EC 2.7.11.13]
* hras (106917342): GTPase HRas [K02833]
* fzd10 (106904541): frizzled-10-like [K02842]
* fzd9b (106931518): frizzled-9 [K02842]
* rps6 (106919288): 40S ribosomal protein S6 [K02991]
* lrp5 (106909474): low density lipoprotein receptor-related protein 5/6 [K03068]
* lrp6 (106917091): low-density lipoprotein receptor-related protein 6 isoform X1 [K03068]
* gsk3ba (106927573): glycogen synthase kinase-3 beta isoform X1 [K03083; EC 2.7.11.26]
* 106912797: son of sevenless [K03099]
* sos2 (106922076): son of sevenless homolog 2 isoform X1 [K03099]
* tnfa (106908735): tumor necrosis factor superfamily, member 2 [K03156]
* tnfrsf1a (106921375): tumor necrosis factor receptor superfamily member 1A [K03158]
* 106921698: tumor necrosis factor receptor superfamily member 10B-like [K03158]
* wnt1 (106921536): proto-oncogene Wnt-1 [K03209]
* eif4ba (106914389): eukaryotic translation initiation factor 4B isoform X1 [K03258]
* eif4eb (106907860): LOW QUALITY PROTEIN: eukaryotic translation initiation factor 4E-1A-like [K03259]
* eif4e1c (106908335): eukaryotic translation initiation factor 4E-like isoform X1 [K03259]
* eif4e2 (106916469): eukaryotic translation initiation factor 4E type 2 isoform X1 [K03259]
* eif4ea (106924989): eukaryotic translation initiation factor 4E-1A isoform X1 [K03259]
* skp2 (106927045): S-phase kinase-associated protein 2 isoform X1 [K03875]
* grb2b (106933452): growth factor receptor-bound protein 2 [K04364]
* 106907580: serine/threonine-protein kinase B-raf-like [K04365; EC 2.7.11.1]
* raf1a (106904980): RAF proto-oncogene serine/threonine-protein kinase isoform X1 [K04366; EC 2.7.11.1]
* map2k1 (106924888): dual specificity mitogen-activated protein kinase kinase 1 [K04368; EC 2.7.12.2]
* map2k2a (106915816): dual specificity mitogen-activated protein kinase kinase 2 [K04369; EC 2.7.12.2]
* lamtor3 (106926078): ragulator complex protein LAMTOR3 [K04370]
* mapk3 (106906981): mitogen-activated protein kinase 1-like [K04371; EC 2.7.11.24]
* mapk1 (106919524): mitogen-activated protein kinase 1 [K04371; EC 2.7.11.24]
* rps6kal (106904379): ribosomal protein S6 kinase alpha-6 isoform X1 [K04373; EC 2.7.11.1]
* rps6ka3b (106905273): ribosomal protein S6 kinase alpha-3 isoform X1 [K04373; EC 2.7.11.1]
* rps6ka2 (106924244): ribosomal protein S6 kinase alpha-2-like [K04373; EC 2.7.11.1]
* rps6ka1 (106929905): ribosomal protein S6 kinase alpha-1 isoform X1 [K04373; EC 2.7.11.1]
* akt1 (106913936): RAC-alpha serine/threonine-protein kinase [K04456; EC 2.7.11.1]
* akt3a (106927524): RAC-gamma serine/threonine-protein kinase [K04456; EC 2.7.11.1]
* akt2 (106932106): RAC-beta serine/threonine-protein kinase [K04456; EC 2.7.11.1]
* akt3b (106933633): RAC-gamma serine/threonine-protein kinase-like isoform X1 [K04456; EC 2.7.11.1]
* 106915153: inhibitor of nuclear factor kappa-B kinase subunit alpha-like [K04467; EC 2.7.11.10]
* 106915993: inhibitor of nuclear factor kappa-B kinase subunit alpha-like [K04467; EC 2.7.11.10]
* rhoab (106903887): Ras homolog gene family, member A [K04513]
* 106905410: Ras homolog gene family, member A [K04513]
* 106918068: Ras homolog gene family, member A [K04513]
* 106925151: Ras homolog gene family, member A [K04513]
* 106926573: Ras homolog gene family, member A [K04513]
* 106931696: Ras homolog gene family, member A [K04513]
* 106931768: Ras homolog gene family, member A [K04513]
* ins (106908579): insulin [K04526]
* insb (106928221): insulin [K04526]
* insra (106916182): insulin receptor-like [K04527; EC 2.7.10.1]
* insrb (106925119): insulin receptor-like [K04527; EC 2.7.10.1]
* 106909743: ribosomal protein S6 kinase beta-2-like isoform X1 [K04688; EC 2.7.11.1]
* rps6kb1a (106919496): ribosomal protein S6 kinase beta-1-like [K04688; EC 2.7.11.1]
* rps6kb1b (106928688): ribosomal protein S6 kinase beta-1-like [K04688; EC 2.7.11.1]
* igf1ra (106915580): insulin-like growth factor 1 receptor [K05087; EC 2.7.10.1]
* 106920161: insulin-like growth factor 1 receptor isoform X1 [K05087; EC 2.7.10.1]
* igf3 (106924487): insulin-like growth factor 1 [K05459]
* igf1 (106925431): insulin-like growth factor I [K05459]
* 106907644: 3-phosphoinositide-dependent protein kinase 1-like isoform X1 [K06276; EC 2.7.11.1]
* pdpk1b (106911720): 3-phosphoinositide-dependent protein kinase 1-like isoform X1 [K06276; EC 2.7.11.1]
* slc3a2b (106910135): 4F2 cell-surface antigen heavy chain-like [K06519]
* slc3a2a (106932845): 4F2 cell-surface antigen heavy chain-like isoform X1 [K06519]
* 106934218: 4F2 cell-surface antigen heavy chain-like [K06519]
* prkaa1 (106924337): 5'-AMP-activated protein kinase catalytic subunit alpha-1 [K07198; EC 2.7.11.31]
* prkaa2 (106926166): 5'-AMP-activated protein kinase catalytic subunit alpha-2 [K07198; EC 2.7.11.31]
* mtor (106934105): serine/threonine-protein kinase mTOR isoform X1 [K07203; EC 2.7.11.1]
* rptor (106921793): regulatory-associated protein of mTOR isoform X1 [K07204]
* 106922651: eukaryotic translation initiation factor 4E-binding protein 3-like [K07205]
* 106930400: eukaryotic translation initiation factor 4E-binding protein 1-like [K07205]
* tsc1b (106906339): tuberous sclerosis 1 [K07206]
* tsc1a (106910681): tuberous sclerosis 1 [K07206]
* tsc2 (106917577): tuberin isoform X1 [K07207]
* rheb (106904726): Ras homolog enriched in brain [K07208]
* rhebl1 (106906312): GTPase RhebL1 [K07208]
* rheb (106929365): GTP-binding protein Rheb [K07208]
* ikbkb (106921755): inhibitor of nuclear factor kappa-B kinase subunit beta [K07209; EC 2.7.11.10]
* stk11 (106905428): serine/threonine-protein kinase STK11 [K07298; EC 2.7.11.1]
* 106933334: serine/threonine-protein kinase STK11-like [K07298; EC 2.7.11.1]
* kras (106916041): GTPase KRas isoform X1 [K07827]
* 106931194: GTPase KRas [K07827]
* mlst8 (106908932): target of rapamycin complex subunit LST8 [K08266]
* rictor (106933180): rapamycin-insensitive companion of mTOR [K08267]
* ulk2 (106905035): serine/threonine-protein kinase ULK2-like [K08269; EC 2.7.11.1]
* 106910166: serine/threonine-protein kinase ULK2-like [K08269; EC 2.7.11.1]
* 106904401: DNA damage-inducible transcript 4 protein-like [K08270]
* strada (106905046): STE20-related kinase adapter protein alpha [K08271]
* cab39l1 (106917718): calcium-binding protein 39-like [K08272]
* flcn (106925383): folliculin [K09594]
* clip1b (106925255): CAP-Gly domain-containing linker protein 1-like [K10421]
* clip1a (106928530): CAP-Gly domain-containing linker protein 1 isoform X1 [K10421]
* telo2 (106929870): telomere length regulation protein TEL2 homolog isoform X1 [K11137]
* 106911072: serine/threonine-protein kinase Sgk1-like [K13302; EC 2.7.11.1]
* sgk1 (106926752): serine/threonine-protein kinase Sgk1 isoform X1 [K13302; EC 2.7.11.1]
* sgk2b (106929190): serine/threonine-protein kinase Sgk1-like isoform X1 [K13302; EC 2.7.11.1]
* sec13 (106923339): protein SEC13 homolog [K14004]
* seh1l (106926946): nucleoporin SEH1 isoform X1 [K14299]
* slc38a9 (106905377): solute carrier family 38 (sodium-coupled neutral amino acid transporter), member 9 [K14995]
* rnf152 (106933886): E3 ubiquitin-protein ligase RNF152 [K15705; EC 2.3.2.27]
* 106914400: phosphatidate phosphatase LPIN2-like isoform X1 [K15728; EC 3.1.3.4]
* 106916092: phosphatidate phosphatase LPIN2-like [K15728; EC 3.1.3.4]
* lpin1a (106920345): phosphatidate phosphatase LPIN1-like isoform X1 [K15728; EC 3.1.3.4]
* lpin1b (106920810): phosphatidate phosphatase LPIN1 isoform X1 [K15728; EC 3.1.3.4]
* lpin2 (106923675): phosphatidate phosphatase LPIN2 isoform X1 [K15728; EC 3.1.3.4]
* 106904791: insulin receptor substrate 1 [K16172]
* 106934130: insulin receptor substrate 1 [K16172]
* akt1s1 (106921176): proline-rich AKT1 substrate 1 [K16184]
* rraga (106923640): Ras-related GTP-binding protein A/B [K16185]
* 106908914: Ras-related GTP-binding protein C/D [K16186]
* rragca (106917969): Ras-related GTP-binding protein C/D [K16186]
* lamtor5 (106918496): ragulator complex protein LAMTOR5 [K16344]
* stradb (106927488): STE20-related kinase adapter protein beta [K17532]
* 106911025: protein kinase C beta type-like [K19662; EC 2.7.11.13]
* prkcbb (106915220): protein kinase C beta type isoform X1 [K19662; EC 2.7.11.13]
* prkcg (106931041): protein kinase C gamma type-like isoform X1 [K19663; EC 2.7.11.13]
* grb10b (106926235): growth factor receptor-bound protein 10-like [K20064]
* sesn2 (106931862): sestrin 2 [K20394]
* tbc1d7 (106914431): TBC1 domain family member 7 [K20396]
* lamtor1 (106927830): ragulator complex protein LAMTOR1 [K20397]
* lamtor2 (106904676): ragulator complex protein LAMTOR2 [K20398]
* lamtor4 (106926910): ragulator complex protein LAMTOR4 [K20399]
* fnip1 (106920962): folliculin-interacting protein 1 [K20400]
* 106905589: DEP domain-containing mTOR-interacting protein [K20402]
* deptor (106933440): DEP domain-containing mTOR-interacting protein [K20402]
* tti1 (106907779): TELO2-interacting protein 1 homolog [K20403]
* depdc5 (106911008): SEA/GATOR complex protein SEA1/DEPDC5 [K20404]
* nprl2 (106924970): nitrogen permease regulator 2 [K20405]
* nprl3 (106907629): nitrogen permease regulator 3 [K20406]
* mios (106928704): SEA/GATOR complex protein SEA4/MIOS [K20407]
* wdr24 (106903569): SEA/GATOR complex protein SEA2/WDR24 [K20408]
* 106910126: SEA/GATOR complex protein SEA3/WDR59 [K20409]
* wdr59 (106910127): SEA/GATOR complex protein SEA3/WDR59 [K20409]
* mapkap1 (106905106): target of rapamycin complex 2 subunit MAPKAP1/AVO1 [K20410]
* 106922428: proline-rich protein 5 [K20411]
* prr5a (106926590): proline-rich protein 5 [K20411]
* ulk1b (106918299): serine/threonine-protein kinase ULK1 isoform X1 [K21357; EC 2.7.11.1]
* ulk1a (106932070): serine/threonine-protein kinase ULK1-like isoform X1 [K21357; EC 2.7.11.1]
* castor2 (106903972): cytosolic arginine sensor for mTORC1 subunit 2 [K23081]
